Nitrogen metabolism in Pseudomonas guineae LMG 24016
Subsystem of EMBL GEMs Pseudomonas guineae LMG 24016, a genome-scale metabolic model of Pseudomonas guineae LMG 24016. It holds 10 reactions and 10 genes.
The model file names no subsystems; reactions are grouped by the subsystem or pathway that their identifiers have in BiGG, VMH, KEGG or MetaCyc, so a group may be only a fragment of its pathway.

- Allantoin + H2O -> Allantoate + H+ in the cytosol. Allantoinase (EC 3.5.2.5), encoded by WP_090241918.1.
- ATP + CO2 + Ammonium <-> ADP + Carbamoyl phosphate + 2 H+ in the cytosol. Carbamate kinase (EC 2.7.2.2), encoded by WP_090244590.1.
- Cyanate + 3 H+ + Bicarbonate -> 2 CO2 + Ammonium in the cytosol. Cyanate aminohydrolase (EC 4.2.1.104), encoded by WP_090239085.1.
- CO2 + 5,10-Methylenetetrahydrofolate + Nicotinamide adenine dinucleotide - reduced + Ammonium -> Glycine + Nicotinamide adenine dinucleotide + 5,6,7,8-Tetrahydrofolate in the cytosol. GLYCL 2 (EC 2.1.2.10), encoded by WP_090239573.1 or WP_090240556.1 or WP_090242442.1.
- CO2 + H2O <-> Carbonic acid in the cytosol. Carboxylic acid dissociation, encoded by WP_090241173.1.
- Nicotinamide adenine dinucleotide - reduced + 2 Nitric oxide + 2 O2 -> H+ + Nicotinamide adenine dinucleotide + 2 Nitrate in the cytosol. Nitric oxide dioxygenase (EC 1.14.12.17), encoded by WP_090240833.1.
- 2 H+ + Nitrate + 2 Reduced ferredoxin -> H2O + Nitrite + 2 Oxidized ferredoxin in the cytosol. Ferredoxin-nitrate reductase (EC 1.7.7.2), encoded by WP_090241769.1.
- Nicotinamide adenine dinucleotide phosphate - reduced + 2 Nitric oxide + 2 O2 -> H+ + Nicotinamide adenine dinucleotide phosphate + 2 Nitrate in the cytosol. Nitric oxide dioxygenase (EC 1.14.12.17), encoded by WP_090240833.1.
- 3 Menaquinol 8 [cytosol] + 2 H+ [periplasm] + Nitrite [periplasm] -> 3 Menaquinone 8 [cytosol] + 2 H2O [periplasm] + Ammonium [periplasm]. Nitrite Reductase (Menaquinole-8, periplasm), no gene assigned.
- 2 H+ + H2O + (-)-Ureidoglycolate -> CO2 + Glyoxylate + 2 Ammonium in the cytosol. Ureidoglycolate hydrolase (EC 3.5.3.19), encoded by WP_090241916.1.

Genes: WP_090241918.1, WP_090244590.1, WP_090239085.1, WP_090239573.1, WP_090240556.1, WP_090242442.1, WP_090241173.1, WP_090241769.1, WP_090240833.1, WP_090241916.1